NAD(+) biosynthesis in Terfezia boudieri ATCC MYA-4762

Class: Cofactor biosynthesis. Proteins placed by automatic annotation (unreviewed entries).

Sub-pathway: NAD(+) from nicotinamide D-ribonucleotide
Step 1 of 1: nicotinamide-nucleotide adenylyltransferase (EC 2.7.7.1). Genes: L211DRAFT_818207 (A0A3N4LZY0)
  beta-nicotinamide D-ribonucleotide + ATP + H(+) = diphosphate + NAD(+) [RHEA:21360]

Sub-pathway: nicotinate D-ribonucleotide from nicotinate
Step 1 of 1: nicotinate phosphoribosyltransferase (EC 6.3.4.21). Genes: L211DRAFT_841051 (A0A3N4LK79)
  5-phospho-alpha-D-ribose 1-diphosphate + nicotinate + ATP + H2O = nicotinate beta-D-ribonucleotide + ADP + phosphate + diphosphate [RHEA:36163]

Sub-pathway: quinolinate from L-kynurenine
Step 1 of 3: kynurenine 3-monooxygenase (EC 1.14.13.9). Genes: BNA4 (L211DRAFT_779225, A0A3N4LXA1)
  L-kynurenine + NADPH + O2 + H(+) = 3-hydroxy-L-kynurenine + NADP(+) + H2O [RHEA:20545]
Step 2 of 3: kynureninase (EC 3.7.1.3). Genes: BNA5 (L211DRAFT_828979, A0A3N4LJ91)
  3-hydroxy-L-kynurenine + H2O = 3-hydroxyanthranilate + L-alanine + H(+) [RHEA:25143]
  L-kynurenine + H2O = anthranilate + L-alanine + H(+) [RHEA:16813]
Step 3 of 3: 3-hydroxyanthranilate 3,4-dioxygenase (EC 1.13.11.6). Genes: BNA1 (L211DRAFT_827271, A0A3N4LVS8)
  3-hydroxyanthranilate + O2 = (2Z,4Z)-2-amino-3-carboxymuconate 6-semialdehyde [RHEA:17953]

Sub-pathway: nicotinate D-ribonucleotide from quinolinate
Step 1 of 1: nicotinate-nucleotide diphosphorylase (carboxylating) (EC 2.4.2.19). Genes: L211DRAFT_836279 (A0A3N4LWK1)
  nicotinate beta-D-ribonucleotide + CO2 + diphosphate = quinolinate + 5-phospho-alpha-D-ribose 1-diphosphate + 2 H(+) [RHEA:12733]

Sub-pathway: deamido-NAD(+) from nicotinate D-ribonucleotide
Step 1 of 1: nicotinate-nucleotide adenylyltransferase (EC 2.7.7.18); nicotinamide-nucleotide adenylyltransferase (EC 2.7.7.1). Genes: L211DRAFT_857329 (A0A3N4LR07)
  nicotinate beta-D-ribonucleotide + ATP + H(+) = deamido-NAD(+) + diphosphate [RHEA:22860]
  beta-nicotinamide D-ribonucleotide + ATP + H(+) = diphosphate + NAD(+) [RHEA:21360]

Sub-pathway: NAD(+) from deamido-NAD(+) (L-Gln route)
Step 1 of 1: NAD(+) synthase (glutamine-hydrolyzing) (EC 6.3.5.1). Genes: L211DRAFT_780450 (A0A3N4LVT9)
  deamido-NAD(+) + L-glutamine + ATP + H2O = L-glutamate + AMP + diphosphate + NAD(+) + H(+) [RHEA:24384]
